Mitophagy - animal - Maniola jurtina (meadow brown)
KEGG pathway mju04137
Organism: Maniola jurtina (meadow brown) (Eukaryotes > Animals > Insects > Lepidoptera)
Genes are placed on KEGG's reference pathway by orthology. The organism may not use every step.
Class: Cellular Processes > Transport and catabolism

Mitochondria act as the energy powerhouse of the cell, and are essential for eukaryotic cells to grow and function normally. However, deleterious byproducts of oxidative phosphorylation process called reactive oxidative species (ROS) lead to mitochondrial dysfunction. If the damage is too excessive to be repaired, such mitochondria are selectively recognized and targeted for degradation by a specific mode of autophagy, termed mitophagy. The loss of the mitochondrial membrane potential can induce mitophagy, involving the kinase PINK1 and the E3 ligase Parkin. PINK1 serves as the sensor for the mitochondrial depolarization and recruits Parkin, followed by ubiquitin-dependent recruitment of mitophagy receptors. There are also several PINK1/Parkin-independent mitophagy pathways, in which a group of LIR-containing receptors are required in response to different stimuli. Mitophagy contributes to the maintenance of a healthy mitochondrial network and the prevention of programmed cell death.

Interactions and regulation (reference wiring, genes placed by orthology):
  123875790 [AMFR] activates the complex of RpL40 group (RpL40, RpS27A, 123874355 [UBB_C], 123874420 [UBB_C]) + Marf group (Marf, Miro, Tom70, 123875963 [FKBP8]) by ubiquitination.
  Smurf activates the complex of RpL40 group + Marf group by ubiquitination.
  123877650 [MARCH5] activates the complex of RpL40 group + Marf group by ubiquitination.
  The complex of Tom40/123877272 [TOM40] + Tom70 + 123877995 [TOM20] activates 123868146 [SIAH1]/123872172 [SIAH1]/123881190 [SIAH1], ari-1 and Atg6.
  ari-1 activates the complex of RpL40 group + Marf group by ubiquitination.
  123868146 [SIAH1]/123872172 [SIAH1]/123881190 [SIAH1] activates the complex of RpL40 group + Marf group by ubiquitination.
  Mul1 activates the complex of RpL40 group + Marf group by ubiquitination.
  Usp30 inhibits Marf group.
  Marf binds Opa1.
  CkIIalpha/CkIIbeta inhibits 123875378 [FUNDC1] by phosphorylation.
  123875378 [FUNDC1] binds Atg8/123876948 [MAP1LC].
  Src64B inhibits 123875378 [FUNDC1] by phosphorylation.
  Pgam5 inhibits 123875378 [FUNDC1] by dephosphorylation.
  BNIP3 binds Atg8/123876948 [MAP1LC].
  123876896 [EIF2AK3] activates eIF2alpha by phosphorylation.
  eIF2alpha activates crc.
  Ras85D/Ras64B/123872858 [MRAS] indirectly activates 123875242 [HIF1A].
  123875242 [HIF1A] induces expression of BNIP3.
  bsk activates Jra by phosphorylation.
  123875963 [FKBP8] binds Atg8/123876948 [MAP1LC].
  Mul1 binds Atg8/123876948 [MAP1LC].
  123871191 [SAM50] binds Atg8/123876948 [MAP1LC].
  Phb2 binds Atg8/123876948 [MAP1LC].
  123874509 [MTX] binds Atg8/123876948 [MAP1LC].
  Rabex-5 activates Rab5.
  The complex of Mon1 + Ccz1 activates Rab7.
  Fis1 activates Tbc1d15-17.
  Tbc1d15-17 activates Rab7.

Genes:
  123868502: uncharacterized protein LOC123868502 [K17985]
  Tom40 (123877207): mitochondrial import receptor subunit TOM40 homolog 1 [K11518]
  123877272: mitochondrial import receptor subunit TOM40 homolog [K11518]
  123877995: mitochondrial import receptor subunit TOM20 homolog [K17770]
  Tom70 (123869810): mitochondrial import receptor subunit TOM70 [K17768]
  123877650: E3 ubiquitin-protein ligase MARCHF5 isoform X1 [K10660; EC 2.3.2.27]
  Smurf (123871948): E3 ubiquitin-protein ligase SMURF1 [K04678; EC 2.3.2.26]
  123875790: E3 ubiquitin-protein ligase AMFR-like [K10636; EC 2.3.2.36]
  Mul1 (123881130): mitochondrial E3 ubiquitin protein ligase 1 [K15688; EC 2.3.2.27]
  123868146: E3 ubiquitin-protein ligase siah-1-like [K04506; EC 2.3.2.27]
  123872172: E3 ubiquitin-protein ligase SIAH1-like isoform X1 [K04506; EC 2.3.2.27]
  123881190: E3 ubiquitin-protein ligase SIAH1A-like [K04506; EC 2.3.2.27]
  ari-1 (123874448): E3 ubiquitin-protein ligase ariadne-1 isoform X1 [K11968; EC 2.3.2.31]
  Marf (123881032): transmembrane GTPase Marf isoform X1 [K06030; EC 3.6.5.-]
  Miro (123879289): mitochondrial Rho GTPase isoform X1 [K07870; EC 3.6.5.-]
  RpL40 (123869588): ubiquitin-60S ribosomal protein L40 [K02927]
  RpS27A (123870568): ubiquitin-40S ribosomal protein S27a [K02977]
  123874355: polyubiquitin-A-like [K08770]
  123874420: polyubiquitin-C isoform X1 [K08770]
  IKKepsilon (123875803): serine/threonine-protein kinase TBK1 [K05410; EC 2.7.11.10]
  Atg8 (123868390): gamma-aminobutyric acid receptor-associated protein [K08341]
  123876948: uncharacterized protein LOC123876948 [K10435]
  Atg6 (123877966): beclin-1-like protein [K08334]
  Usp8 (123876963): ubiquitin carboxyl-terminal hydrolase 8 isoform X1 [K11839; EC 3.4.19.12]
  Usp30 (123872848): ubiquitin carboxyl-terminal hydrolase 30 homolog [K11851; EC 3.4.19.12]
  Pgam5 (123871018): serine/threonine-protein phosphatase Pgam5, mitochondrial isoform X1 [K15637; EC 3.1.3.16]
  CkIIalpha (123872658): casein kinase II subunit alpha [K03097; EC 2.7.11.1]
  CkIIbeta (123864965): casein kinase II subunit beta isoform X1 [K03115]
  Src64B (123868090): tyrosine-protein kinase Src64B isoform X1 [K05704; EC 2.7.10.2]
  123875378: FUN14 domain-containing protein 1A-like isoform X1 [K17986]
  BNIP3 (123879527): BCL2/adenovirus E1B 19 kDa protein-interacting protein 3 isoform X1 [K15464]
  123875963: peptidyl-prolyl cis-trans isomerase FKBP8 [K09574; EC 5.2.1.8]
  123871191: sorting and assembly machinery component 50 homolog [K07277]
  Phb2 (123873048): prohibitin-2 [K17081]
  123874509: metaxin-1 isoform X1 [K17776]
  123876896: eukaryotic translation initiation factor 2-alpha kinase-like isoform X1 [K08860; EC 2.7.11.1]
  eIF2alpha (123865546): eukaryotic translation initiation factor 2 subunit 1 [K03237]
  crc (123868262): activating transcription factor of chaperone isoform X1 [K04374]
  bsk (123873725): stress-activated protein kinase JNK isoform X1 [K04440; EC 2.7.11.24]
  Jra (123875541): transcription factor jun-D [K04448]
  Ras85D (123874305): GTPase HRas [K07827]
  123872858: ras-related protein M-Ras-like [K07831]
  Ras64B (123877040): ras-like protein 2 [K07830]
  123875242: hypoxia-inducible factor 1-alpha-like isoform X1 [K08268]
  foxo (123867588): forkhead box protein O isoform X1 [K09408]
  Mitf (123877168): transcription factor EB-like isoform X1 [K09105]
  Rabex-5 (123881187): rab5 GDP/GTP exchange factor isoform X1 [K20131]
  Rab5 (123864925): ras-related protein Rab-5B isoform X1 [K07888]
  Mon1 (123865288): protein SAND [K20195]
  Ccz1 (123872630): vacuolar fusion protein CCZ1 homolog [K27045]
  Rab7 (123864913): ras-related protein Rab-7a [K07897; EC 3.6.5.2]
  Tbc1d15-17 (123869776): TBC1 domain family member 15 isoform X1 [K20168]
  Fis1 (123865728): mitochondrial fission 1 protein [K17969]
  Atg9 (123880221): autophagy-related protein 9A [K17907]
  Opa1 (123878116): dynamin-like 120 kDa protein, mitochondrial isoform X1 [K17079; EC 3.6.5.5]
  TER94 (123875645): transitional endoplasmic reticulum ATPase TER94 isoform X1 [K13525]
